UMP biosynthesis via de novo pathway in Corynebacterium silvaticum

Class: Pyrimidine metabolism. Proteins placed by automatic annotation (unreviewed entries).

Sub-pathway: (S)-dihydroorotate from bicarbonate
Step 1 of 3: carbamoyl-phosphate synthase (glutamine-hydrolyzing) (EC 6.3.5.5); glutaminase (EC 3.5.1.2). Genes: carA (CBE74_06715, A0A7Y4P973)
  hydrogencarbonate + L-glutamine + 2 ATP + H2O = carbamoyl phosphate + L-glutamate + 2 ADP + phosphate + 2 H(+) [RHEA:18633]
  L-glutamine + H2O = L-glutamate + NH4(+) [RHEA:15889]
Step 1 of 3: carbamoyl-phosphate synthase (glutamine-hydrolyzing) (EC 6.3.5.5); carbamoyl-phosphate synthase (ammonia) (EC 6.3.4.16). Genes: carB (CBE74_06710, A0A7Y4P9D5)
  hydrogencarbonate + L-glutamine + 2 ATP + H2O = carbamoyl phosphate + L-glutamate + 2 ADP + phosphate + 2 H(+) [RHEA:18633]
  hydrogencarbonate + NH4(+) + 2 ATP = carbamoyl phosphate + 2 ADP + phosphate + 2 H(+) [RHEA:18029]
Step 2 of 3: aspartate carbamoyltransferase (EC 2.1.3.2). Genes: pyrB (CBE74_06725, A0A7U5HLY8)
  carbamoyl phosphate + L-aspartate = N-carbamoyl-L-aspartate + phosphate + H(+) [RHEA:20013]
Step 3 of 3: dihydroorotase (EC 3.5.2.3). Genes: pyrC (CBE74_06720, A0A7Y4P8M6)
  (S)-dihydroorotate + H2O = N-carbamoyl-L-aspartate + H(+) [RHEA:24296]

Sub-pathway: orotate from (S)-dihydroorotate (quinone route)
Step 1 of 1: dihydroorotate dehydrogenase (quinone) (EC 1.3.5.2). Genes: pyrD (CBE74_06340, A0A7Y4LGF7)
  (S)-dihydroorotate + a quinone = orotate + a quinol [RHEA:30187]

Sub-pathway: UMP from orotate
Step 1 of 2: orotate phosphoribosyltransferase (EC 2.4.2.10). Genes: pyrE (CBE74_10635, A0A7U5HN44)
  orotidine 5'-phosphate + diphosphate = orotate + 5-phospho-alpha-D-ribose 1-diphosphate [RHEA:10380]
Step 2 of 2: orotidine-5'-phosphate decarboxylase (EC 4.1.1.23). Genes: pyrF (CBE74_06705, A0A7U5HM01)
  orotidine 5'-phosphate + H(+) = UMP + CO2 [RHEA:11596]
